# Protein homeostasis > ubiquitin-proteasome system > ubiquitin-fold protein deconjugation > RUB deconjugation > COP9 signalosome complex > component CSN2

Organism: Davidia involucrata
Source: MapMan bin assignment (PLAZA 5.0)

Genes assigned to this bin (1):
- Dinv12305

Identifier: 19.2.3.3.1.2
Parent bin: Protein homeostasis > ubiquitin-proteasome system > ubiquitin-fold protein deconjugation > RUB deconjugation > COP9 signalosome complex
